Organism: Mycoplana azooxidifex. Proteins placed by automatic annotation (unreviewed entries).

Sub-pathway: chorismate from D-erythrose 4-phosphate and phosphoenolpyruvate
Step 2 of 7: 3-dehydroquinate synthase (EC 4.2.3.4). Genes: aroB (GGQ64_001978, A0A7W6D4V5)
  7-phospho-2-dehydro-3-deoxy-D-arabino-heptonate = 3-dehydroquinate + phosphate [RHEA:21968]
Step 3 of 7: 3-dehydroquinate dehydratase (EC 4.2.1.10). Genes: aroQ (GGQ64_003283, A0A7W6D8T9)
  3-dehydroquinate = 3-dehydroshikimate + H2O [RHEA:21096]
Step 4 of 7: shikimate dehydrogenase (NADP(+)) (EC 1.1.1.25). Genes: aroE (GGQ64_002340, A0A7W6D5I7), GGQ64_004834 (A0A7W6DFE2)
  shikimate + NADP(+) = 3-dehydroshikimate + NADPH + H(+) [RHEA:17737]
Step 5 of 7: shikimate kinase (EC 2.7.1.71). Genes: aroK (GGQ64_001979, A0A7W6D6G5)
  shikimate + ATP = 3-phosphoshikimate + ADP + H(+) [RHEA:13121]
Step 6 of 7: 3-phosphoshikimate 1-carboxyvinyltransferase (EC 2.5.1.19). Genes: aroA (GGQ64_001619, A0A7W6GIF6)
  3-phosphoshikimate + phosphoenolpyruvate = 5-O-(1-carboxyvinyl)-3-phosphoshikimate + phosphate [RHEA:21256]
Step 7 of 7: chorismate synthase (EC 4.2.3.5). Genes: aroC (GGQ64_001050, A0A7W6D326)
  5-O-(1-carboxyvinyl)-3-phosphoshikimate = chorismate + phosphate [RHEA:21020]

Pathway: chorismate biosynthesis (metabolic intermediate biosynthesis) in Mycoplana azooxidifex.
